A KEGG organism pathway
Organism: Spiroplasma monobiae (Prokaryotes > Bacteria > Mycoplasmatota > Spiroplasma)
Derived from the reference map by orthology, which does not show that the pathway is active here.
Only part of this genome's gene assignments is listed here.

## Reaction sequence 1 (genes listed for only part of it)
1) Tetrahydrofolate <=> 5,10-Methylenetetrahydrofolate. Reaction R00945.
2) 5,10-Methylenetetrahydrofolate <=> 5,10-Methenyltetrahydrofolate. 5,10-Methylenetetrahydrofolate + NADP+ <=> 5,10-Methenyltetrahydrofolate + NADPH (R01220, EC 1.5.1.5). Catalysed by methylenetetrahydrofolate dehydrogenase (NADP+) / methenyltetrahydrofolate cyclohydrolase: folD (SMONO_v1c01470).
3) 5,10-Methenyltetrahydrofolate <=> 10-Formyltetrahydrofolate. 5,10-Methenyltetrahydrofolate + H2O <=> 10-Formyltetrahydrofolate + H+ (R01655, EC 3.5.4.9). Catalysed by methylenetetrahydrofolate dehydrogenase (NADP+) / methenyltetrahydrofolate cyclohydrolase: folD.
4) 10-Formyltetrahydrofolate <=> Tetrahydrofolate. Tetrahydrofolate + Formate + ATP <=> ADP + Orthophosphate + 10-Formyltetrahydrofolate (R00943, EC 6.3.4.3). Catalysed by formate--tetrahydrofolate ligase: fhs (SMONO_v1c01480).

## Further reactions
- L-Methionine => S-Adenosyl-L-methionine. Orthophosphate + Diphosphate + S-Adenosyl-L-methionine <=> ATP + L-Methionine + H2O (R00177, EC 2.5.1.6). Catalysed by S-adenosylmethionine synthetase: metK (SMONO_v1c06350).
- 5,10-Methylenetetrahydrofolate <=> Dihydrofolate. dUMP + 5,10-Methylenetetrahydrofolate <=> Dihydrofolate + dTMP (R02101, EC 2.1.1.45). Catalysed by thymidylate synthase: thyA (SMONO_v1c05750).
- Dihydrofolate <=> Tetrahydrofolate. Tetrahydrofolate + NAD+ <=> Dihydrofolate + NADH + H+ (R00936, EC 1.5.1.3). Catalysed by dihydrofolate reductase: dfrA (SMONO_v1c05740).
- Dihydrofolate <=> Tetrahydrofolate. Tetrahydrofolate + NADP+ <=> Dihydrofolate + NADPH + H+ (R00939, EC 1.5.1.3). Catalysed by dihydrofolate reductase: dfrA.
- Folate => Tetrahydrofolate. Tetrahydrofolate + 2 NAD+ <=> Folate + 2 NADH + 2 H+ (R00937, EC 1.5.1.3). Catalysed by dihydrofolate reductase: dfrA.
- Folate => Tetrahydrofolate. Tetrahydrofolate + 2 NADP+ <=> Folate + 2 NADPH + 2 H+ (R00940, EC 1.5.1.3). Catalysed by dihydrofolate reductase: dfrA.
- Folate <=> Dihydrofolate. Dihydrofolate + NAD+ <=> Folate + NADH + H+ (R02235, EC 1.5.1.3). Catalysed by dihydrofolate reductase: dfrA.
- Folate <=> Dihydrofolate. Dihydrofolate + NADP+ <=> Folate + NADPH + H+ (R02236, EC 1.5.1.3). Catalysed by dihydrofolate reductase: dfrA.

## Other genes on the map
- pdhD (SMONO_v1c01260): dihydrolipoyl dehydrogenase [K00382; EC 1.8.1.4]

Name of this pathway: One carbon pool by folate - Spiroplasma monobiae
KEGG pathway smoo00670
Class: Metabolism > Metabolism of cofactors and vitamins
